Organism: Pneumocystis wakefieldiae. Proteins placed by automatic annotation (unreviewed entries).

Sub-pathway: N(2)-formyl-N(1)-(5-phospho-D-ribosyl)glycinamide from N(1)-(5-phospho-D-ribosyl)glycinamide (10-formyl THF route)
Step 1 of 1: phosphoribosylglycinamide formyltransferase 1 (EC 2.1.2.2). Genes: MERGE_000790 (A0A899FX86)
  N(1)-(5-phospho-beta-D-ribosyl)glycinamide + (6R)-10-formyltetrahydrofolate = N(2)-formyl-N(1)-(5-phospho-beta-D-ribosyl)glycinamide + (6S)-5,6,7,8-tetrahydrofolate + H(+) [RHEA:15053]

Sub-pathway: 5-amino-1-(5-phospho-D-ribosyl)imidazole from N(2)-formyl-N(1)-(5-phospho-D-ribosyl)glycinamide
Step 1 of 2: phosphoribosylformylglycinamidine synthase (EC 6.3.5.3). Genes: MERGE_002260 (A0A899FX03)
  N(2)-formyl-N(1)-(5-phospho-beta-D-ribosyl)glycinamide + L-glutamine + ATP + H2O = 2-formamido-N(1)-(5-O-phospho-beta-D-ribosyl)acetamidine + L-glutamate + ADP + phosphate + H(+) [RHEA:17129]
Step 2 of 2: phosphoribosylformylglycinamidine cyclo-ligase (EC 6.3.3.1); phosphoribosylamine--glycine ligase (EC 6.3.4.13). Genes: MERGE_001489 (A0A899FT90)
  2-formamido-N(1)-(5-O-phospho-beta-D-ribosyl)acetamidine + ATP = 5-amino-1-(5-phospho-beta-D-ribosyl)imidazole + ADP + phosphate + H(+) [RHEA:23032]
  5-phospho-beta-D-ribosylamine + glycine + ATP = N(1)-(5-phospho-beta-D-ribosyl)glycinamide + ADP + phosphate + H(+) [RHEA:17453]

Sub-pathway: 5-amino-1-(5-phospho-D-ribosyl)imidazole-4-carboxylate from 5-amino-1-(5-phospho-D-ribosyl)imidazole (carboxylase route)
Step 1 of 1: phosphoribosylaminoimidazole carboxylase (EC 4.1.1.21). Genes: MERGE_000248 (A0A899FTT9)
  5-amino-1-(5-phospho-D-ribosyl)imidazole-4-carboxylate + H(+) = 5-amino-1-(5-phospho-beta-D-ribosyl)imidazole + CO2 [RHEA:10792]

Not placed at a step:
Other members. Genes: MERGE_000850 (A0A899FRC1), MERGE_000959 (A0A899GD97), MERGE_001123 (A0A899GDR7)

Pathway: IMP biosynthesis via de novo pathway (purine metabolism) in Pneumocystis wakefieldiae.
